One subsystem of EMBL GEMs Borrelia turicatae 91E135, a genome-scale metabolic model of Borrelia turicatae 91E135: 22 reactions and 2 genes.
The model file names no subsystems; reactions are grouped by the subsystem or pathway that their identifiers have in BiGG, VMH, KEGG or MetaCyc, so a group may be only a fragment of its pathway.

- 2 Acetyl-CoA ⇌ Acetoacetyl-CoA + CoA in the cytosol. Acetyl-CoA C-acetyltransferase (EC 2.3.1.9), encoded by WP_011772069.1.
- Acetyl-CoA + Butanoyl-CoA ⇌ 3-Oxohexanoyl-CoA + CoA in the cytosol. Acetyl-CoA C-acyltransferase (butanoyl-CoA) (r) (EC 2.3.1.9), encoded by WP_011772069.1.
- 3-Oxohexanoyl-CoA + H+ + NADH ⇌ (S)-3-Hydroxyhexanoyl-CoA + NAD+ in the cytosol. 3-hydroxyacyl-CoA dehydrogenase (3-oxohexanoyl-CoA) (EC 1.1.1.35), no gene assigned.
- (S)-3-Hydroxyhexanoyl-CoA + NAD+ → 3-Oxohexanoyl-CoA + H+ + NADH in the cytosol. 3-hydroxyacyl-CoA dehydrogenase (3-oxohexanoyl-CoA) (EC 1.1.1.35), encoded by WP_041178516.1.
- Butanoyl-CoA + FAD ⇌ Crotonoyl-CoA + FADH2 in the cytosol. Acyl-CoA dehydrogenase (butanoyl-CoA) (EC 1.3.99.3), no gene assigned.
- (S)-3-Hydroxybutanoyl-CoA ⇌ Crotonoyl-CoA + H2O in the cytosol. 3-hydroxyacyl-CoA dehydratase (3-hydroxybutanoyl-CoA) (EC 4.2.1.55), no gene assigned.
- Tetradecenoyl-CoA (n-C14:1CoA) ⇌ Trans-Tetradec-2-enoyl-CoA in the cytosol. 3-cis-2-trans-enoyl-CoA isomerase (EC 5.3.3.8), encoded by WP_041178516.1.
- Hexadecenoyl-CoA (n-C16:1CoA) ⇌ Trans-Hexadec-2-enoyl-CoA in the cytosol. 3-cis-2-trans-enoyl-CoA isomerase (EC 5.3.3.8), encoded by WP_041178516.1.
- Octadecenoyl-CoA (n-C18:1CoA) ⇌ Trans-Octadec-2-enoyl-CoA in the cytosol. 3-cis-2-trans-enoyl-CoA isomerase (EC 5.3.3.8), encoded by WP_041178516.1.
- (S)-3-Hydroxybutanoyl-CoA + NAD+ → Acetoacetyl-CoA + H+ + NADH in the cytosol. 3-hydroxyacyl-CoA dehydrogenase (acetoacetyl-CoA) (EC 1.1.1.35), encoded by WP_041178516.1.
- 3-Oxooctanoyl-CoA + H+ + NADH ⇌ (S)-3-Hydroxyoctanoyl-CoA + NAD+ in the cytosol. 3-hydroxyacyl-CoA dehydrogenase (3-oxooctanoyl-CoA) (EC 1.1.1.35), no gene assigned.
- (S)-3-Hydroxyoctanoyl-CoA + NAD+ → 3-Oxooctanoyl-CoA + H+ + NADH in the cytosol. 3-hydroxyacyl-CoA dehydrogenase (3-oxooctanoyl-CoA) (EC 1.1.1.35), encoded by WP_041178516.1.
- 3-Oxodecanoyl-CoA + H+ + NADH ⇌ (S)-3-Hydroxydecanoyl-CoA + NAD+ in the cytosol. 3-hydroxyacyl-CoA dehydrogenase (3-oxodecanoyl-CoA) (EC 1.1.1.35), no gene assigned.
- (S)-3-Hydroxydecanoyl-CoA + NAD+ → 3-Oxodecanoyl-CoA + H+ + NADH in the cytosol. 3-hydroxyacyl-CoA dehydrogenase (3-oxodecanoyl-CoA) (EC 1.1.1.35), encoded by WP_041178516.1.
- 3-Oxododecanoyl-CoA + H+ + NADH ⇌ (S)-3-Hydroxydodecanoyl-CoA + NAD+ in the cytosol. 3-hydroxyacyl-CoA dehydrogenase (3-oxododecanoyl-CoA) (EC 1.1.1.35), no gene assigned.
- (S)-3-Hydroxydodecanoyl-CoA + NAD+ → 3-Oxododecanoyl-CoA + H+ + NADH in the cytosol. 3-hydroxyacyl-CoA dehydrogenase (3-oxododecanoyl-CoA) (EC 1.1.1.35), encoded by WP_041178516.1.
- 3-Oxotetradecanoyl-CoA + H+ + NADH ⇌ (S)-3-Hydroxytetradecanoyl-CoA + NAD+ in the cytosol. 3-hydroxyacyl-CoA dehydrogenase (3-oxotetradecanoyl-CoA) (EC 1.1.1.35), no gene assigned.
- (S)-3-Hydroxytetradecanoyl-CoA + NAD+ → 3-Oxotetradecanoyl-CoA + H+ + NADH in the cytosol. 3-hydroxyacyl-CoA dehydrogenase (3-oxotetradecanoyl-CoA) (EC 1.1.1.35), encoded by WP_041178516.1.
- 3-Oxohexadecanoyl-CoA + H+ + NADH ⇌ (S)-3-Hydroxyhexadecanoyl-CoA + NAD+ in the cytosol. 3-hydroxyacyl-CoA dehydrogenase (3-oxohexadecanoyl-CoA) (EC 1.1.1.35), no gene assigned.
- (S)-3-Hydroxyhexadecanoyl-CoA + NAD+ → 3-Oxohexadecanoyl-CoA + H+ + NADH in the cytosol. 3-hydroxyacyl-CoA dehydrogenase (3-oxohexadecanoyl-CoA) (EC 1.1.1.35), encoded by WP_041178516.1.
- 3-Oxooctadecanoyl-CoA + H+ + NADH ⇌ (S)-3-Hydroxyoctadecanoyl-CoA + NAD+ in the cytosol. 3-hydroxyacyl-CoA dehydrogenase (3-oxooctadecanoyl-CoA), peroxisomal (EC 1.1.1.35), no gene assigned.
- (S)-3-Hydroxyoctadecanoyl-CoA + NAD+ → 3-Oxooctadecanoyl-CoA + H+ + NADH in the cytosol. 3-hydroxyacyl-CoA dehydrogenase (3-oxooctadecanoyl-CoA) (EC 1.1.1.35), encoded by WP_041178516.1.

Genes: WP_011772069.1, WP_041178516.1

Subsystem: Membrane Lipid Metabolism